AGORA2 Acutalibacter muris KB18: Pyrimidine catabolism
Organism: Acutalibacter muris KB18
7 reactions and 6 genes.

- dCMP + H2O + H+ ⇌ dUMP + Ammonium in the cytosol. DCMP Deaminase (EC 3.5.4.12), encoded by ADH66_RS18040.
- dUMP + H2O → Deoxyuridine + phosphate in the cytosol. 5-Nucleotidase (dUMP) (EC 3.1.3.5, 3.1.3.89), encoded by ADH66_RS14475.
- Deoxycytidine + H2O + H+ → Deoxyuridine + Ammonium in the cytosol. Deoxycytidine Deaminase (EC 3.5.4.5), encoded by ADH66_RS01945.
- dUTP + H2O → dUMP + H+ + Diphosphate in the cytosol. DUTP Diphosphatase (EC 3.6.1.-, 3.6.1.23, 3.6.1.9), encoded by ADH66_RS14420.
- Cytidine + H2O + H+ → Ammonium + Uridine in the cytosol. Cytidine Deaminase (EC 3.5.4.5), encoded by ADH66_RS01945.
- phosphate + Uridine ⇌ alpha-D-Ribose 1-phosphate + uracil in the cytosol. Pyrimidine-Nucleoside Phosphorylase (Uracil) (EC 2.4.2.2, 2.4.2.3), encoded by ADH66_RS01940 or ADH66_RS17745.
- cytosine + alpha-D-Ribose 1-phosphate ⇌ Cytidine + phosphate in the cytosol. pyrimidine nucleoside phosphorylase cytosine (EC 2.4.2.2), encoded by ADH66_RS01940.

Genes: ADH66_RS01945, ADH66_RS18040, ADH66_RS14420, ADH66_RS14475, ADH66_RS01940, ADH66_RS17745